Pyrroloquinoline quinone biosynthesis in Prauserella marina

Class: Cofactor biosynthesis. Proteins placed by automatic annotation (unreviewed entries).

Member: pyrroloquinoline-quinone synthase (EC 1.3.3.11). Genes: pqqC (SAMN05421630_10488, A0A1G6PW46)
  6-(2-amino-2-carboxyethyl)-7,8-dioxo-1,2,3,4,7,8-hexahydroquinoline-2,4-dicarboxylate + 3 O2 = pyrroloquinoline quinone + 2 H2O2 + 2 H2O + H(+) [RHEA:10692]
Member: PqqA peptide cyclase (EC 1.21.98.4). Genes: pqqE (SAMN05421630_10490, A0A222VWV3)
  [PQQ precursor protein] + S-adenosyl-L-methionine = E-Y cross-linked-[PQQ precursor protein] + 5'-deoxyadenosine + L-methionine + H(+) [RHEA:56836]
Other members. Genes: SAMN05421630_10489 (A0A222VWU7), pqqB (SAMN05421630_10491, A0A222VWW8), SAMN05421630_10487 (A0A222VXI8)
